EMBL GEMs Trichococcus collinsii: Murein Biosynthesis
Organism: Trichococcus collinsii
3 reactions and 3 genes.
The model file names no subsystems; reactions are grouped by the subsystem or pathway that their identifiers have in BiGG, VMH, KEGG or MetaCyc, so a group may be only a fragment of its pathway.

- 2 Undecaprenyl-diphospho-N-acetylmuramoyl-(N-acetylglucosamine)-L-ala-D-glu-meso-2,6-diaminopimeloyl-D-ala-D-ala [cytosol] => 2 H+ [cytosol] + 2 Undecaprenyl diphosphate [cytosol] + Two linked disacharide pentapeptide murein units (uncrosslinked, middle of chain) [periplasm]. Murein polymerizing transglycosylase, encoded by WP_086985428.1 or WP_086985501.1.
- H2O + Two linked disacharide pentapeptide murein units (uncrosslinked, middle of chain) => D-Alanine + Two linked disacharide pentapeptide and tetrapeptide murein units (uncrosslinked, middle of chain) in the periplasm. Murein D,D-carboxypeptidase (murein5p5p) (periplasm) (EC 3.4.16.4), encoded by WP_086986301.1.
- H2O + Two linked disacharide pentapeptide and tetrapeptide murein units (uncrosslinked, middle of chain) => D-Alanine + Two linked disacharide tetrapeptide murein units (uncrosslinked, middle of chain) in the periplasm. Murein D,D-carboxypeptidase (murein5p4p) (periplasm) (EC 3.4.16.4), encoded by WP_086986301.1.